ecModel_batch (Yeast-Species-GEMs, ec_Saccharomyces_eubayanus_GEM): Pyruvate metabolism
Organism: Saccharomyces eubayanus
59 reactions and 42 genes.

1. (S)-lactate:ferricytochrome-c 2-oxidoreductase (r_0004), EC 1.1.2.3
   (S)-lactate [cytoplasm] + 2 ferricytochrome c [mitochondrion] → 2 ferrocytochrome c [mitochondrion] + pyruvate [cytoplasm]
   Genes: (CYC7 [A0A0L8RK84_SACEU] and CYB2 [A0A0L8RCW8_SACEU]) or (CYC1 [YJR048W] and CYB2 [A0A0L8RCW8_SACEU])

2. pyruvate carboxylase (No1) (r_0958No1)
   ATP + bicarbonate + pyruvate + 4.6296e-06 prot_A0A0L8RM48 → ADP + H+ + oxaloacetate + phosphate  (cytoplasm)
   Genes: PYC2 [A0A0L8RM48_SACEU]

3. phosphoenolpyruvate carboxykinase (r_0884), EC 4.1.1.49
   ATP + oxaloacetate → ADP + CO2 + phosphoenolpyruvate  (cytoplasm)
   Genes: PCK1 [A0A0L8RG21_SACEU]

4. pyruvate kinase (No1) (r_0962No1)
   ADP + H+ + phosphoenolpyruvate + 1.1973e-06 prot_A0A0L8RPI4 → ATP + pyruvate  (cytoplasm)
   Genes: PYK2 [A0A0L8RPI4_SACEU]

5. malate dehydrogenase, cytoplasmic (reversible) (No1) (r_0714_REVNo1)
   H+ + NADH + oxaloacetate + 6.101e-08 prot_A0A0L8RHN1 → (S)-malate + NAD  (cytoplasm)
   Genes: MDH2 [A0A0L8RHN1_SACEU]

6. fumarase, cytoplasmic (reversible) (r_0452_REV), EC 4.2.1.2
   (S)-malate → fumarate + H2O  (cytoplasm)
   Genes: FUM1 [A0A0L8R9F5_SACEU]

7. fumarase, cytoplasmic (r_0452), EC 4.2.1.2
   fumarate + H2O → (S)-malate  (cytoplasm)
   Genes: FUM1 [A0A0L8R9F5_SACEU]

8. malate dehydrogenase, cytoplasmic (No1) (r_0714No1)
   (S)-malate + NAD + 1.5432e-05 prot_A0A0L8RHN1 → H+ + NADH + oxaloacetate  (cytoplasm)
   Genes: MDH2 [A0A0L8RHN1_SACEU]

9. acetyl-CoA synthetase nuclear (r_0114), EC 6.2.1.1
   acetate + ATP + CoA → acetyl-CoA + AMP + diphosphate  (nucleus)
   Genes: ACS2 [YLR153C]

10. homocitrate synthase (r_0543), EC 2.3.3.14
   2-oxoglutarate + acetyl-CoA + H2O → CoA + H+ + homocitrate  (nucleus)
   Genes: A0A0L8RL97_SACEU or LYS21 [A0A0L8RM32_SACEU] or LYS20 [YDL182W]

11. aldehyde dehydrogenase (acetylaldehyde, NAD) (r_0174), EC 1.2.1.5
   acetaldehyde + H2O + NAD → acetate + 2 H+ + NADH  (mitochondrion)
   Genes: ALD4 [YOR374W]

12. succinyl-CoA:acetate CoA transferase (r_4039), EC 3.1.2.1
   acetate + succinyl-CoA → acetyl-CoA + succinate  (mitochondrion)
   Genes: ACH1 [A0A0L8RMZ3_SACEU]

13. 2-isopropylmalate synthase (r_0025), EC 2.3.3.13
   3-methyl-2-oxobutanoate + acetyl-CoA + H2O → 2-isopropylmalate + CoA + H+  (mitochondrion)
   Genes: LEU4 [A0A0L8RC84_SACEU]

14. acetyl-CoA C-acetyltransferase (r_0104), EC 2.3.1.9
   2 acetyl-CoA → acetoacetyl-CoA + CoA  (mitochondrion)
   Genes: ERG10 [A0A0L8RA19_SACEU]

15. acetyl-CoA C-acetyltransferase (reversible) (r_0104_REV), EC 2.3.1.9
   acetoacetyl-CoA + CoA → 2 acetyl-CoA  (mitochondrion)
   Genes: ERG10 [A0A0L8RA19_SACEU]

16. acetyl-Coa carboxylase (r_0108), EC 6.3.4.14, 6.4.1.2
   acetyl-CoA + ATP + bicarbonate → ADP + H+ + malonyl-CoA + phosphate  (mitochondrion)
   Genes: HFA1 [YMR207C]

17. acetyl-CoA hydrolase (r_0111), EC 3.1.2.1
   acetyl-CoA + H2O → acetate + CoA + H+  (mitochondrion)
   Genes: ACH1 [A0A0L8RMZ3_SACEU]

18. acetyl-CoA synthetase (No1) (r_0113No1)
   acetate [mitochondrion] + ATP [mitochondrion] + CoA [mitochondrion] + 4.1708e-06 prot_A0A0L8RQA0 [cytoplasm] → acetyl-CoA [mitochondrion] + AMP [mitochondrion] + diphosphate [mitochondrion]
   Genes: ACS1 [A0A0L8RQA0_SACEU]

19. homocitrate synthase (r_1838), EC 2.3.3.14
   2-oxoglutarate + acetyl-CoA + H2O → CoA + H+ + homocitrate  (mitochondrion)
   Genes: A0A0L8RL97_SACEU or LYS21 [A0A0L8RM32_SACEU] or LYS20 [YDL182W]

20. succinyl-CoA:acetate CoA transferase (reversible) (r_4039_REV), EC 3.1.2.1
   acetyl-CoA + succinate → acetate + succinyl-CoA  (mitochondrion)
   Genes: ACH1 [A0A0L8RMZ3_SACEU]

21. aldehyde dehydrogenase (acetylaldehyde, NADP) (r_0175), EC 1.2.1.5
   acetaldehyde + H2O + NADP(+) → acetate + 2 H+ + NADPH  (mitochondrion)
   Genes: ALD5 [A0A0L8RKK9_SACEU] or ALD4 [YOR374W]

22. aldehyde dehydrogenase (indole-3-acetaldehyde, NAD) (r_0176), EC 1.2.1.5
   H2O + indol-3-ylacetaldehyde + NAD → 2 H+ + indole-3-acetate + NADH  (mitochondrion)
   Genes: ALD4 [YOR374W]

23. aldehyde dehydrogenase (indole-3-acetaldehyde, NADP) (r_0178), EC 1.2.1.5
   H2O + indol-3-ylacetaldehyde + NADP(+) → 2 H+ + indole-3-acetate + NADPH  (mitochondrion)
   Genes: ALD5 [A0A0L8RKK9_SACEU] or ALD4 [YOR374W]

24. Aminobutyraldehyde dehydrogenase (r_0201), EC 1.2.1.5
   4-aminobutanal + H2O + NAD → gamma-aminobutyrate + 2 H+ + NADH  (mitochondrion)
   Genes: ALD4 [YOR374W]

25. hydroxyacylglutathione hydrolase (r_0554), EC 3.1.2.6
   (R)-S-lactoylglutathione + H2O → (R)-lactate + glutathione + H+  (mitochondrion)
   Genes: GLO4 [A0A0L8RAS4_SACEU]

26. (R)-lactate:ferricytochrome-c 2-oxidoreductase (r_0002), EC 1.1.2.4, 1.1.99.-
   (R)-lactate + 2 ferricytochrome c → 2 ferrocytochrome c + pyruvate  (mitochondrion)
   Genes: (DLD2 [A0A0L8RL46_SACEU] and CYC7 [A0A0L8RK84_SACEU]) or (DLD2 [A0A0L8RL46_SACEU] and CYC1 [YJR048W])

27. L-lactaldehyde:NADP+ 1-oxidoreductase (r_0688), EC 1.1.1.-, 1.1.1.21, 1.1.1.265, 1.1.1.283
   H+ + methylglyoxal + NADPH → (S)-lactaldehyde + NADP(+)  (cytoplasm)
   Genes: GRE3 [A0A0L8RIB1_SACEU] or GRE2 [YOL151W]

28. aldehyde dehydrogenase (acetaldehyde, NADP) (r_0173), EC 1.2.1.4
   acetaldehyde + H2O + NADP(+) → acetate + 2 H+ + NADPH  (cytoplasm)
   Genes: ALD6 [YPL061W]

29. acetyl-CoA synthetase (No1) (r_0112No1)
   acetate + ATP + CoA + 4.1708e-06 prot_A0A0L8RQA0 → acetyl-CoA + AMP + diphosphate  (cytoplasm)
   Genes: ACS1 [A0A0L8RQA0_SACEU]

30. 2-isopropylmalate synthase (r_0024), EC 2.3.3.13
   3-methyl-2-oxobutanoate + acetyl-CoA + H2O → 2-isopropylmalate + CoA + H+  (cytoplasm)
   Genes: LEU4 [A0A0L8RC84_SACEU] or LEU9 [YOR108W]

31. acetyl-CoA C-acetyltransferase (r_0103), EC 2.3.1.9
   2 acetyl-CoA → acetoacetyl-CoA + CoA  (cytoplasm)
   Genes: ERG10 [A0A0L8RA19_SACEU]

32. acetyl-CoA C-acetyltransferase (reversible) (r_0103_REV), EC 2.3.1.9
   acetoacetyl-CoA + CoA → 2 acetyl-CoA  (cytoplasm)
   Genes: ERG10 [A0A0L8RA19_SACEU]

33. acetyl-CoA carboxylase, reaction (r_0109), EC 6.3.4.14
   acetyl-CoA + ATP + bicarbonate → ADP + H+ + malonyl-CoA + phosphate  (cytoplasm)
   Genes: BPL1 [A0A0L8RM61_SACEU] and ACC1 [A0A0L8RCK4_SACEU]

34. malate synthase (r_0716), EC 2.3.3.9
   acetyl-CoA + glyoxylate + H2O → (S)-malate + CoA + H+  (cytoplasm)
   Genes: DAL7 [YIR031C] or MLS1 [A0A0L8RHT4_SACEU]

35. aldehyde dehydrogenase (indole-3-acetaldehyde, NADP) (r_0177), EC 1.2.1.4
   H2O + indol-3-ylacetaldehyde + NADP(+) → 2 H+ + indole-3-acetate + NADPH  (cytoplasm)
   Genes: ALD6 [YPL061W]

36. malate synthase (r_0717), EC 2.3.3.9
   acetyl-CoA + glyoxylate + H2O → (S)-malate + CoA + H+  (peroxisome)
   Genes: MLS1 [A0A0L8RHT4_SACEU]

37. malate dehydrogenase, peroxisomal (No1) (r_0715No1)
   (S)-malate [peroxisome] + NAD [peroxisome] + 1.5432e-05 prot_A0A0L8RMA9 [cytoplasm] → H+ [peroxisome] + NADH [peroxisome] + oxaloacetate [peroxisome]
   Genes: MDH3 [A0A0L8RMA9_SACEU]

38. malate dehydrogenase, peroxisomal (reversible) (No1) (r_0715_REVNo1)
   H+ [peroxisome] + NADH [peroxisome] + oxaloacetate [peroxisome] + 6.101e-08 prot_A0A0L8RMA9 [cytoplasm] → (S)-malate [peroxisome] + NAD [peroxisome]
   Genes: MDH3 [A0A0L8RMA9_SACEU]

39. glycine cleavage system (No1) (r_0501No1)
   L-glycine [mitochondrion] + NAD [mitochondrion] + THF [mitochondrion] + 3.0899e-07 prot_A0A0L8RDK2 [cytoplasm] + 3.0899e-07 prot_A0A0L8RKX5 [cytoplasm] + 3.0899e-07 prot_A0A0L8RNY4 [cytoplasm] + 3.0899e-07 prot_A0A0L8RPE1 [cytoplasm] → 5,10-methylenetetrahydrofolate [mitochondrion] + ammonium [mitochondrion] + CO2 [mitochondrion] + NADH [mitochondrion]
   Genes: GCV3 [A0A0L8RPE1_SACEU] and GCV1 [A0A0L8RNY4_SACEU] and LPD1 [A0A0L8RKX5_SACEU] and GCV2 [A0A0L8RDK2_SACEU]

40. tetrahydrofolate aminomethyltransferase (No1) (r_1030No1)
   5,10-methenyl-THF [mitochondrion] + H2O [mitochondrion] + 3.0899e-07 prot_A0A0L8RDK2 [cytoplasm] + 3.0899e-07 prot_A0A0L8RKX5 [cytoplasm] + 3.0899e-07 prot_A0A0L8RNY4 [cytoplasm] + 3.0899e-07 prot_A0A0L8RPE1 [cytoplasm] → 5-formyltetrahydrofolic acid [mitochondrion] + H+ [mitochondrion]
   Genes: GCV3 [A0A0L8RPE1_SACEU] and GCV1 [A0A0L8RNY4_SACEU] and LPD1 [A0A0L8RKX5_SACEU] and GCV2 [A0A0L8RDK2_SACEU]

41. (R)-lactate:ferricytochrome-c 2-oxidoreductase (r_0001), EC 1.1.2.4, 1.1.99.-
   (R)-lactate [cytoplasm] + 2 ferricytochrome c [mitochondrion] → 2 ferrocytochrome c [mitochondrion] + pyruvate [cytoplasm]
   Genes: (DLD1 [A0A0L8RL29_SACEU] and CYC7 [A0A0L8RK84_SACEU]) or (DLD1 [A0A0L8RL29_SACEU] and CYC1 [YJR048W]) or (CYC7 [A0A0L8RK84_SACEU] and DLD3 [YEL071W]) or (DLD3 [YEL071W] and CYC1 [YJR048W])

42. fumarase (r_0451), EC 4.2.1.2
   fumarate + H2O → (S)-malate  (mitochondrion)
   Genes: FUM1 [A0A0L8R9F5_SACEU]

43. malic enzyme (NAD) (r_0718), EC 1.1.1.38
   (S)-malate + NAD → CO2 + NADH + pyruvate  (mitochondrion)
   Genes: MAE1 [A0A0L8RFZ1_SACEU]

44. malic enzyme (NADP) (r_0719), EC 1.1.1.38
   (S)-malate + NADP(+) → CO2 + NADPH + pyruvate  (mitochondrion)
   Genes: MAE1 [A0A0L8RFZ1_SACEU]

45. fumarase (reversible) (r_0451_REV), EC 4.2.1.2
   (S)-malate → fumarate + H2O  (mitochondrion)
   Genes: FUM1 [A0A0L8R9F5_SACEU]

46. malate dehydrogenase (No1) (r_0713No1)
   (S)-malate [mitochondrion] + NAD [mitochondrion] + 1.5432e-05 prot_A0A0L8RFN6 [cytoplasm] → H+ [mitochondrion] + NADH [mitochondrion] + oxaloacetate [mitochondrion]
   Genes: MDH1 [A0A0L8RFN6_SACEU]

47. malate dehydrogenase (reversible) (No1) (r_0713_REVNo1)
   H+ [mitochondrion] + NADH [mitochondrion] + oxaloacetate [mitochondrion] + 6.101e-08 prot_A0A0L8RFN6 [cytoplasm] → (S)-malate [mitochondrion] + NAD [mitochondrion]
   Genes: MDH1 [A0A0L8RFN6_SACEU]

48. hydroxyacylglutathione hydrolase (r_0553), EC 3.1.2.6
   (R)-S-lactoylglutathione + H2O → (R)-lactate + glutathione + H+  (cytoplasm)
   Genes: GLO2 [YDR272W]

49. lactoylglutathione lyase (No1) (r_0697No1)
   glutathione + methylglyoxal + 1.5263e-07 prot_A0A0L8RD11 → (R)-S-lactoylglutathione  (cytoplasm)
   Genes: GLO1 [A0A0L8RD11_SACEU]

50. glycine-cleavage complex (lipoamide) (No1) (r_0504No1)
   H+ [mitochondrion] + L-glycine [mitochondrion] + lipoamide [mitochondrion] + 4.2801e-07 prot_A0A0L8RDK2 [cytoplasm] + 4.2801e-07 prot_A0A0L8RKX5 [cytoplasm] + 4.2801e-07 prot_A0A0L8RNY4 [cytoplasm] + 4.2801e-07 prot_A0A0L8RPE1 [cytoplasm] → CO2 [mitochondrion] + S(8)-aminomethyldihydrolipoamide [mitochondrion]
   Genes: GCV3 [A0A0L8RPE1_SACEU] and GCV1 [A0A0L8RNY4_SACEU] and LPD1 [A0A0L8RKX5_SACEU] and GCV2 [A0A0L8RDK2_SACEU]

51. glycine-cleavage system (lipoamide) (No1) (r_0509No1)
   S(8)-aminomethyldihydrolipoamide [mitochondrion] + THF [mitochondrion] + 3.0899e-07 prot_A0A0L8RDK2 [cytoplasm] + 3.0899e-07 prot_A0A0L8RKX5 [cytoplasm] + 3.0899e-07 prot_A0A0L8RNY4 [cytoplasm] + 3.0899e-07 prot_A0A0L8RPE1 [cytoplasm] → 5,10-methylenetetrahydrofolate [mitochondrion] + ammonium [mitochondrion] + dihydrolipoamide [mitochondrion]
   Genes: GCV3 [A0A0L8RPE1_SACEU] and GCV1 [A0A0L8RNY4_SACEU] and LPD1 [A0A0L8RKX5_SACEU] and GCV2 [A0A0L8RDK2_SACEU]

52. glycine-cleavage complex (lipoamide) (arm) (arm_r_0505)
   dihydrolipoamide + NAD → pmet_r_0505  (mitochondrion)
   Genes: (GCV3 [A0A0L8RPE1_SACEU] and GCV1 [A0A0L8RNY4_SACEU] and LPD1 [A0A0L8RKX5_SACEU] and GCV2 [A0A0L8RDK2_SACEU]) or (KGD2 [A0A0L8RN57_SACEU] and LPD1 [A0A0L8RKX5_SACEU] and KGD1 [A0A0L8RH29_SACEU])

53. glycine-cleavage complex (lipoamide) (No1) (r_0505No1)
   3.0899e-07 prot_A0A0L8RDK2 [cytoplasm] + 3.0899e-07 prot_A0A0L8RKX5 [cytoplasm] + 3.0899e-07 prot_A0A0L8RNY4 [cytoplasm] + 3.0899e-07 prot_A0A0L8RPE1 [cytoplasm] + pmet_r_0505 [mitochondrion] → H+ [mitochondrion] + lipoamide [mitochondrion] + NADH [mitochondrion]
   Genes: GCV3 [A0A0L8RPE1_SACEU] and GCV1 [A0A0L8RNY4_SACEU] and LPD1 [A0A0L8RKX5_SACEU] and GCV2 [A0A0L8RDK2_SACEU]

54. oxoglutarate dehydrogenase (lipoamide) (No1) (r_0832No1)
   2-oxoglutarate [mitochondrion] + H+ [mitochondrion] + lipoamide [mitochondrion] + 4.2801e-07 prot_A0A0L8RKX5 [cytoplasm] + 4.2801e-07 prot_A0A0L8RH29 [cytoplasm] + 4.2801e-07 prot_A0A0L8RN57 [cytoplasm] → CO2 [mitochondrion] + S(8)-succinyldihydrolipoamide [mitochondrion]
   Genes: KGD2 [A0A0L8RN57_SACEU] and LPD1 [A0A0L8RKX5_SACEU] and KGD1 [A0A0L8RH29_SACEU]

55. oxoglutarate dehydrogenase (dihydrolipoamide S-succinyltransferase) (No1) (r_0831No1)
   CoA [mitochondrion] + S(8)-succinyldihydrolipoamide [mitochondrion] + 3.0899e-07 prot_A0A0L8RKX5 [cytoplasm] + 3.0899e-07 prot_A0A0L8RH29 [cytoplasm] + 3.0899e-07 prot_A0A0L8RN57 [cytoplasm] → dihydrolipoamide [mitochondrion] + succinyl-CoA [mitochondrion]
   Genes: KGD2 [A0A0L8RN57_SACEU] and LPD1 [A0A0L8RKX5_SACEU] and KGD1 [A0A0L8RH29_SACEU]

56. glycine-cleavage complex (lipoamide) (No2) (r_0505No2)
   3.0899e-07 prot_A0A0L8RKX5 [cytoplasm] + pmet_r_0505 [mitochondrion] + 3.0899e-07 prot_A0A0L8RH29 [cytoplasm] + 3.0899e-07 prot_A0A0L8RN57 [cytoplasm] → H+ [mitochondrion] + lipoamide [mitochondrion] + NADH [mitochondrion]
   Genes: KGD2 [A0A0L8RN57_SACEU] and LPD1 [A0A0L8RKX5_SACEU] and KGD1 [A0A0L8RH29_SACEU]

57. glycine-cleavage complex (lipoylprotein) (No1) (r_0506No1)
   H+ [mitochondrion] + L-glycine [mitochondrion] + lipoylprotein [mitochondrion] + 3.0899e-07 prot_A0A0L8RDK2 [cytoplasm] + 3.0899e-07 prot_A0A0L8RKX5 [cytoplasm] + 3.0899e-07 prot_A0A0L8RNY4 [cytoplasm] + 3.0899e-07 prot_A0A0L8RPE1 [cytoplasm] → CO2 [mitochondrion] + S(8)-aminomethyldihydrolipoylprotein [mitochondrion]
   Genes: GCV3 [A0A0L8RPE1_SACEU] and GCV1 [A0A0L8RNY4_SACEU] and LPD1 [A0A0L8RKX5_SACEU] and GCV2 [A0A0L8RDK2_SACEU]

58. glycine-cleavage complex (lipoylprotein) (No1) (r_0507No1)
   S(8)-aminomethyldihydrolipoylprotein [mitochondrion] + THF [mitochondrion] + 3.0899e-07 prot_A0A0L8RDK2 [cytoplasm] + 3.0899e-07 prot_A0A0L8RKX5 [cytoplasm] + 3.0899e-07 prot_A0A0L8RNY4 [cytoplasm] + 3.0899e-07 prot_A0A0L8RPE1 [cytoplasm] → 5,10-methylenetetrahydrofolate [mitochondrion] + ammonium [mitochondrion] + dihydrolipoylprotein [mitochondrion]
   Genes: GCV3 [A0A0L8RPE1_SACEU] and GCV1 [A0A0L8RNY4_SACEU] and LPD1 [A0A0L8RKX5_SACEU] and GCV2 [A0A0L8RDK2_SACEU]

59. glycine-cleavage complex (lipoylprotein) (No1) (r_0508No1)
   dihydrolipoylprotein [mitochondrion] + NAD [mitochondrion] + 3.0899e-07 prot_A0A0L8RDK2 [cytoplasm] + 3.0899e-07 prot_A0A0L8RKX5 [cytoplasm] + 3.0899e-07 prot_A0A0L8RNY4 [cytoplasm] + 3.0899e-07 prot_A0A0L8RPE1 [cytoplasm] → H+ [mitochondrion] + lipoylprotein [mitochondrion] + NADH [mitochondrion]
   Genes: GCV3 [A0A0L8RPE1_SACEU] and GCV1 [A0A0L8RNY4_SACEU] and LPD1 [A0A0L8RKX5_SACEU] and GCV2 [A0A0L8RDK2_SACEU]

Genes: DLD1, CYC7, CYC1, DLD3, DLD2, CYB2, LEU4, LEU9, ERG10, HFA1, BPL1, ACC1, ACH1, ACS2, ALD6, ALD4, ALD5, FUM1, A0A0L8RL97_SACEU, LYS21, LYS20, GLO2, GLO4, GRE3, GRE2, DAL7, MLS1, MAE1, PCK1, ACS1, GCV3, GCV1, LPD1, GCV2, KGD2, KGD1, GLO1, MDH1, MDH2, MDH3, PYC2, PYK2